Menaquinone biosynthesis in Pseudokineococcus lusitanus

Class: Quinol/quinone metabolism. Proteins placed by automatic annotation (unreviewed entries).

Sub-pathway: menaquinol from 1,4-dihydroxy-2-naphthoate
Step 1 of 2: 1,4-dihydroxy-2-naphthoate polyprenyltransferase (EC 2.5.1.74). Genes: menA (EDC03_1874, A0A3N1HLQ6)
  an all-trans-polyprenyl diphosphate + 1,4-dihydroxy-2-naphthoate + H(+) = a 2-demethylmenaquinol + CO2 + diphosphate [RHEA:26478]
Step 2 of 2: demethylmenaquinone methyltransferase (EC 2.1.1.163). Genes: menG (EDC03_1862, A0A3N1HLB9)
  a 2-demethylmenaquinol + S-adenosyl-L-methionine = a menaquinol + S-adenosyl-L-homocysteine + H(+) [RHEA:42640]

Not placed at a step:
Member: o-succinylbenzoate synthase (EC 4.2.1.113). Genes: menC (EDC03_1865, A0A3N1HL88)
  (1R,6R)-6-hydroxy-2-succinyl-cyclohexa-2,4-diene-1-carboxylate = 2-succinylbenzoate + H2O [RHEA:10196]
Member: 2-succinyl-5-enolpyruvyl-6-hydroxy-3-cyclohexene-1-carboxylic-acid synthase (EC 2.2.1.9). Genes: menD (EDC03_1863, A0A3N1HLP2)
  isochorismate + 2-oxoglutarate + H(+) = 5-enolpyruvoyl-6-hydroxy-2-succinyl-cyclohex-3-ene-1-carboxylate + CO2 [RHEA:25593]
Member: 1,4-dihydroxy-2-naphthoyl-CoA synthase (EC 4.1.3.36). Genes: menB (EDC03_1867, A0A3N1HLC1)
  2-succinylbenzoyl-CoA + H(+) = 1,4-dihydroxy-2-naphthoyl-CoA + H2O [RHEA:26562]
